Organism: Helianthus annuus
Source: MapMan bin assignment (PLAZA 5.0)

Genes assigned to this bin (1):
- HanXRQChr14g0433111

MapMan bin: Protein modification > targeting peptide maturation > endomembrane system > gamma secretase complex > component APH1
Identifier: 18.11.1.5.4
Parent bin: Protein modification > targeting peptide maturation > endomembrane system > gamma secretase complex
